Organism: Pycnococcus provasolii. Proteins placed by automatic annotation (unreviewed entries).

Sub-pathway: prephenate from chorismate
Step 1 of 1: chorismate mutase (EC 5.4.99.5). Genes: PPROV_000284900 (A0A830HAT7)
  chorismate = prephenate [RHEA:13897]

Pathway: prephenate biosynthesis (metabolic intermediate biosynthesis) in Pycnococcus provasolii.
